Glycolysis / Gluconeogenesis - Chromobacterium vaccinii
KEGG pathway cvc00010
Organism: Chromobacterium vaccinii (Prokaryotes > Bacteria > Betaproteobacteria > Chromobacterium)
Derived from the reference map by orthology, which does not show that the pathway is active here.
Only part of this genome's gene assignments is listed here.
Class: Metabolism > Carbohydrate metabolism

Glycolysis is the process of converting glucose into pyruvate and generating small amounts of ATP (energy) and NADH (reducing power). It is a central pathway that produces important precursor metabolites: six-carbon compounds of glucose-6P and fructose-6P and three-carbon compounds of glycerone-P, glyceraldehyde-3P, glycerate-3P, phosphoenolpyruvate, and pyruvate. Acetyl-CoA, another important precursor metabolite, is produced by oxidative decarboxylation of pyruvate. When the enzyme genes of this pathway are examined in completely sequenced genomes, the reaction steps of three-carbon compounds from glycerone-P to pyruvate form a conserved core module, which is found in almost all organisms and which sometimes contains operon structures in bacterial genomes. Gluconeogenesis is a synthesis pathway of glucose from noncarbohydrate precursors. It is essentially a reversal of glycolysis with minor variations of alternative paths.

Glycolysis (Embden-Meyerhof pathway), glucose => pyruvate (module M00001, complete in this genome):
1. alpha-D-Glucose => alpha-D-Glucose 6-phosphate. ATP + alpha-D-Glucose <=> ADP + alpha-D-Glucose 6-phosphate (R01786, EC 2.7.1.2). Catalysed by glucokinase: BKX93_14700.
2. alpha-D-Glucose 6-phosphate <=> D-Fructose 6-phosphate (R13199, EC 5.3.1.9). Catalysed by glucose-6-phosphate isomerase: BKX93_02405, BKX93_14690.
3. D-Fructose 6-phosphate => D-Fructose 1,6-bisphosphate. ATP + D-Fructose 6-phosphate <=> ADP + D-Fructose 1,6-bisphosphate (R00756, EC 2.7.1.11). Catalysed by ATP-dependent phosphofructokinase / diphosphate-dependent phosphofructokinase: BKX93_21935.
4. D-Fructose 1,6-bisphosphate <=> Glycerone phosphate + D-Glyceraldehyde 3-phosphate (R01068, EC 4.1.2.13). Catalysed by fructose-bisphosphate aldolase, class II: BKX93_14485.
5. Glycerone phosphate <=> D-Glyceraldehyde 3-phosphate. D-Glyceraldehyde 3-phosphate <=> Glycerone phosphate (R01015, EC 5.3.1.1). Catalysed by triosephosphate isomerase (TIM): BKX93_17740.
6. D-Glyceraldehyde 3-phosphate <=> 3-Phospho-D-glyceroyl phosphate. D-Glyceraldehyde 3-phosphate + Orthophosphate + NAD+ <=> 3-Phospho-D-glyceroyl phosphate + NADH + H+ (R01061, EC 1.2.1.12). Catalysed by glyceraldehyde 3-phosphate dehydrogenase (phosphorylating): BKX93_12540, BKX93_14470.
7. 3-Phospho-D-glyceroyl phosphate <=> 3-Phospho-D-glycerate. ATP + 3-Phospho-D-glycerate <=> ADP + 3-Phospho-D-glyceroyl phosphate (R01512, EC 2.7.2.3). Catalysed by phosphoglycerate kinase: BKX93_14475.
8. 3-Phospho-D-glycerate <=> 2-Phospho-D-glycerate. 2-Phospho-D-glycerate <=> 3-Phospho-D-glycerate (R01518, EC 5.4.2.11, 5.4.2.12). Catalysed by 2,3-bisphosphoglycerate-independent phosphoglycerate mutase: BKX93_07485; 2,3-bisphosphoglycerate-dependent phosphoglycerate mutase: BKX93_06850.
9. 2-Phospho-D-glycerate <=> Phosphoenolpyruvate. 2-Phospho-D-glycerate <=> Phosphoenolpyruvate + H2O (R00658, EC 4.2.1.11). Catalysed by enolase 1/2/3: BKX93_08025.
10. Phosphoenolpyruvate => Pyruvate. ATP + Pyruvate <=> ADP + Phosphoenolpyruvate (R00200, EC 2.7.1.40). Catalysed by pyruvate kinase: BKX93_14175.

Pyruvate oxidation, pyruvate => acetyl-CoA (module M00307, complete in this genome):
1. Pyruvate + Thiamin diphosphate => 2-(alpha-Hydroxyethyl)thiamine diphosphate. Pyruvate + Thiamin diphosphate <=> 2-(alpha-Hydroxyethyl)thiamine diphosphate + CO2 (R00014, EC 1.2.4.1). Catalysed by pyruvate dehydrogenase E1 component: BKX93_12755.
2. 2-(alpha-Hydroxyethyl)thiamine diphosphate + Enzyme N6-(lipoyl)lysine <=> [Dihydrolipoyllysine-residue acetyltransferase] S-acetyldihydrolipoyllysine + Thiamin diphosphate (R03270, EC 1.2.4.1). Catalysed by pyruvate dehydrogenase E1 component: BKX93_12755.
3. [Dihydrolipoyllysine-residue acetyltransferase] S-acetyldihydrolipoyllysine <=> Acetyl-CoA + Enzyme N6-(dihydrolipoyl)lysine. Acetyl-CoA + Enzyme N6-(dihydrolipoyl)lysine <=> CoA + [Dihydrolipoyllysine-residue acetyltransferase] S-acetyldihydrolipoyllysine (R02569, EC 2.3.1.12). Catalysed by pyruvate dehydrogenase E2 component (dihydrolipoyllysine-residue acetyltransferase): BKX93_12750.
- Alternative to steps 1-3: Pyruvate => Acetyl-CoA. Pyruvate + CoA + NAD+ <=> Acetyl-CoA + CO2 + NADH + H+ (R00209, EC 1.2.1.104). Catalysed by pyruvate dehydrogenase E1 component: BKX93_12755; dihydrolipoyl dehydrogenase: BKX93_00415, BKX93_12745, BKX93_18435; pyruvate dehydrogenase E2 component (dihydrolipoyllysine-residue acetyltransferase): BKX93_12750.
4. Enzyme N6-(dihydrolipoyl)lysine <=> Enzyme N6-(lipoyl)lysine. Enzyme N6-(dihydrolipoyl)lysine + NAD+ <=> Enzyme N6-(lipoyl)lysine + NADH + H+ (R07618, EC 1.8.1.4). Catalysed by dihydrolipoyl dehydrogenase: BKX93_00415, BKX93_12745, BKX93_18435.

Further reactions:
- D-Fructose 1,6-bisphosphate => D-Fructose 6-phosphate. D-Fructose 1,6-bisphosphate + H2O <=> D-Fructose 6-phosphate + Orthophosphate (R00762, EC 3.1.3.11). Catalysed by fructose-1,6-bisphosphatase I: BKX93_02640.
- alpha-D-Glucose <=> beta-D-Glucose (R01602, EC 5.1.3.3). Catalysed by aldose 1-epimerase: BKX93_20000.
- beta-D-Glucose => beta-D-Glucose 6-phosphate. ATP + beta-D-Glucose <=> ADP + beta-D-Glucose 6-phosphate (R01600, EC 2.7.1.2). Catalysed by glucokinase: BKX93_14700.
- alpha-D-Glucose 6-phosphate <=> beta-D-Glucose 6-phosphate (R02739, EC 5.1.3.15, 5.3.1.9). Catalysed by glucose-6-phosphate 1-epimerase: BKX93_13835; glucose-6-phosphate isomerase: BKX93_02405, BKX93_14690.
- alpha-D-Glucose 6-phosphate <=> beta-D-Fructose 6-phosphate (R02740, EC 5.3.1.9). Catalysed by glucose-6-phosphate isomerase: BKX93_02405, BKX93_14690.
- D-Fructose 6-phosphate <=> D-Fructose 1,6-bisphosphate. Diphosphate + D-Fructose 6-phosphate <=> Orthophosphate + D-Fructose 1,6-bisphosphate (R00764, EC 2.7.1.90). Catalysed by ATP-dependent phosphofructokinase / diphosphate-dependent phosphofructokinase: BKX93_21935.
- Pyruvate <=> Phosphoenolpyruvate. ATP + Pyruvate + H2O <=> AMP + Phosphoenolpyruvate + Orthophosphate (R00199, EC 2.7.9.2). Catalysed by pyruvate, water dikinase: BKX93_09390.
- Acetate => Acetyl-CoA. ATP + Acetate + CoA <=> AMP + Diphosphate + Acetyl-CoA (R00235, EC 6.2.1.1). Catalysed by acetyl-CoA synthetase: BKX93_07155.
- Acetaldehyde <=> Acetate. Acetaldehyde + NAD+ + H2O <=> Acetate + NADH + H+ (R00710, EC 1.2.1.3). Catalysed by alcohol / (R,R)-butanediol / aldehyde dehydrogenase: BKX93_00495.
- Acetaldehyde <=> Acetate. Acetaldehyde + NADP+ + H2O <=> Acetate + NADPH + H+ (R00711, EC 1.2.1.-). Catalysed by aldehyde dehydrogenase: BKX93_13485.
- Ethanol <=> Acetaldehyde. Ethanol + NADP+ <=> Acetaldehyde + NADPH + H+ (R00746, EC 1.1.1.2). Catalysed by alcohol dehydrogenase (NADP+): BKX93_11965.
- Ethanol <=> Acetaldehyde. Ethanol + NAD+ <=> Acetaldehyde + NADH + H+ (R00754, EC 1.1.1.1). Catalysed by S-(hydroxymethyl)glutathione dehydrogenase / alcohol dehydrogenase: BKX93_11670; acetaldehyde dehydrogenase / alcohol dehydrogenase: BKX93_18790; alcohol dehydrogenase: BKX93_04180; alcohol / (R,R)-butanediol / aldehyde dehydrogenase: BKX93_00495.
- D-Glucose 1-phosphate => alpha-D-Glucose. D-Glucose 1-phosphate + H2O <=> alpha-D-Glucose + Orthophosphate (R00947, EC 3.1.3.10). Catalysed by glucose-1-phosphatase: BKX93_21130.
- D-Glucose 1-phosphate <=> alpha-D-Glucose 6-phosphate (R00959, EC 5.4.2.2). Catalysed by phosphomannomutase / phosphoglucomutase: BKX93_00825.
- D-Glucose => alpha-D-Glucose 6-phosphate. Protein N(pi)-phospho-L-histidine + D-Glucose <=> Protein histidine + alpha-D-Glucose 6-phosphate (R02738, EC 2.7.1.199). Catalysed by glucose PTS system EIICB or EIICBA component: BKX93_17935.

Modules complete in this genome:
- Glycolysis, core module involving three-carbon compounds (M00002)
- Glycolysis (Embden-Meyerhof pathway), glucose => pyruvate (M00001)
- Pyruvate oxidation, pyruvate => acetyl-CoA (M00307)
